MapMan bin: Carbohydrate metabolism > sucrose metabolism > degradation > fructose kinase
Species: Cucumis sativus L.
Database: MapMan bin assignment (PLAZA 5.0)
Identifier: 3.1.4.4
Parent bin: Carbohydrate metabolism > sucrose metabolism > degradation

Genes assigned to this bin (3):
- CsaV3_6G006740
- CsaV3_5G005580
- CsaV3_3G021590
